Organism: Bursaphelenchus xylophilus. Proteins placed by automatic annotation (unreviewed entries).

Member: ribonucleoside-diphosphate reductase (EC 1.17.4.1). Genes: BXYJ_LOCUS11008 (A0A1I7RX86), BXYJ_LOCUS12664 (A0A1I7RXW7)
  a 2'-deoxyribonucleoside 5'-diphosphate + [thioredoxin]-disulfide + H2O = a ribonucleoside 5'-diphosphate + [thioredoxin]-dithiol [RHEA:23252]

Pathway: DNA replication (genetic information processing) in Bursaphelenchus xylophilus.
